Prion disease - Phodopus roborovskii (desert hamster)
KEGG pathway prob05020
Organism: Phodopus roborovskii (desert hamster) (Eukaryotes > Animals > Mammals > Rodents)
The steps and any description are KEGG's general ones. This genome's genes are matched to them by orthology.
Class: Human Diseases > Neurodegenerative disease

Interactions and regulation (reference wiring, genes placed by orthology)
* Key: -> activation, -| inhibition, => induced expression, =| repressed expression, --- binding, -+- dissociation, ..> indirect effect, -/- lost interaction, ... state change.
* Prnp ... Prnp
* Prnp --- Ncam2/Ncam1; Lamc1
* Prnp -> Stip1; Fyn
* Prnp -> Sod1 (indirect effect)
* Prnp -| Bax (indirect effect)
* Stip1 -> 3',5'-Cyclic AMP
* 3',5'-Cyclic AMP -> Prkaca/Prkacb
* Prnp --- Hspa5
* Calcium cation -> Ppp3cb group (Ppp3cb, Ppp3ca, Ppp3cc, Ppp3r2, Ppp3r1)
* Ppp3cb group -> Bad (dephosphorylation)
* Prnp -| Hspa5
* Prnp -> Ryr1/Ryr2/Ryr3; Itpr1/Itpr2/Itpr3 (indirect effect)
* Hspa5 -| Eif2ak3
* Eif2ak3 -> Eif2s1
* Eif2s1 -> Atf4
* Atf4 => Ddit3
* 127216920 [CASP12] -> Casp3
* Prnp -| Cacna1b group (Cacna1b, Cacna1c, Cacna1d, Cacna1f, Cacna1s)
* Prnp -| the complex of Psma6 group (Psma6, Psma2, Psma4, Psma7, Psma8, Psma5, Psma1, Psma3, Psmb6, Psmb7, Psmb3, Psmb2, Psmb5, Psmb1, Psmb4, 127229833 [PSMA6], 127214347 [PSMA7], 127234693 [PSMA3], 127220386 [PSMB3], 127232788 [PSMB3]) + Psmc2 group (Psmc2, Psmc1, Psmc4, Psmc6, Psmc3, Psmc5, Psmd2, Psmd1, Psmd3, Psmd9, Psmd12, Psmd11, Psmd6, Psmd7, Psmd13, Psmd14, Psmd8, Adrm1, 127232122 [PSMC1], 127238256 [PSMD7], 127231057 [PSMD13])
* Apaf1 -> Casp9
* Casp9 -> Casp3
* 127222385 [CYC] group (127222385 [CYC], 127231040 [CYC], 127231460 [CYC], 127235691 [CYC]) -> Casp9
* Prnp ... Prnp
* Prnp ... Prnp
* Prnp -> Notch1 (indirect effect)
* Prnp -> Cav1/Cav2/Cav3
* Cav1/Cav2/Cav3 -> Fyn
* Fyn -> Pik3cd group (Pik3cd, Pik3ca, Pik3cb, Pik3r2, Pik3r1, Pik3r3)
* Pik3cd group -> Prkcd
* Prkcd -> the complex of Cybb + 127234514 [CYBA] + Ncf1 + Ncf2 + Rac1/Rac2 + Ncf4
* the complex of Cybb + 127234514 [CYBA] + Ncf1 + Ncf2 + Rac1/Rac2 + Ncf4 -> Mapk1/Mapk3/127216731 [ERK]
* the complex of Cybb + 127234514 [CYBA] + Ncf1 + Ncf2 + Rac1/Rac2 + Ncf4 -> Hydrogen peroxide/Superoxide
* Mapk1/Mapk3/127216731 [ERK] -> Creb1 group (Creb1, Atf2, Atf4, Creb3l2, Creb3l3, Creb3l1, Creb3, Creb3l4, Creb5, Atf6b, 127217490 [CREB3])
* Creb1 group => Egr1
* Egr1 => Ccl5
* Prnp -> Gsk3b; Csnk2a1/Csnk2a2/Csnk2b
* Csnk2a1/Csnk2a2/Csnk2b -| Kif5a group (Kif5a, Kif5c, Kif5b, Klc2, Klc1, Klc4, Klc3, 127227511 [KLC]) (phosphorylation)
* Gsk3b -| Kif5a group (phosphorylation)

Genes
* Sdha (127220879): succinate dehydrogenase [ubiquinone] flavoprotein subunit, mitochondrial isoform X1 [K00234; EC 1.3.5.1]
* Sdhb (127213191): succinate dehydrogenase [ubiquinone] iron-sulfur subunit, mitochondrial [K00235; EC 1.3.5.1]
* 127214858: succinate dehydrogenase [ubiquinone] iron-sulfur subunit, mitochondrial [K00235; EC 1.3.5.1]
* 127234957: LOW QUALITY PROTEIN: succinate dehydrogenase [ubiquinone] iron-sulfur subunit, mitochondrial-like [K00235; EC 1.3.5.1]
* Sdhc (127223562): succinate dehydrogenase cytochrome b560 subunit, mitochondrial [K00236]
* 127222110: succinate dehydrogenase [ubiquinone] cytochrome b small subunit, mitochondrial-like [K00237]
* Sdhd (127231714): succinate dehydrogenase [ubiquinone] cytochrome b small subunit, mitochondrial [K00237]
* 127229373: cytochrome b-c1 complex subunit Rieske, mitochondrial [K00411; EC 7.1.1.8]
* 127234176: LOW QUALITY PROTEIN: cytochrome b-c1 complex subunit Rieske, mitochondrial-like [K00411; EC 7.1.1.8]
* BOP69_gp01 (30213880): cytochrome b [K00412]
* 127225607: cytochrome c1, heme protein, mitochondrial [K00413]
* 127236238: cytochrome b-c1 complex subunit 1, mitochondrial [K00414]
* 127228268: cytochrome b-c1 complex subunit 2, mitochondrial [K00415]
* 127225195: cytochrome b-c1 complex subunit 6, mitochondrial [K00416]
* 127232158: cytochrome b-c1 complex subunit 7-like [K00417]
* 127235340: cytochrome b-c1 complex subunit 7 [K00417]
* 127219303: cytochrome b-c1 complex subunit 8 [K00418]
* Pik3cd (127213428): phosphatidylinositol 4,5-bisphosphate 3-kinase catalytic subunit delta isoform [K00922; EC 2.7.1.153]
* Pik3ca (127223328): phosphatidylinositol 4,5-bisphosphate 3-kinase catalytic subunit alpha isoform isoform X1 [K00922; EC 2.7.1.153]
* Pik3cb (127238024): phosphatidylinositol 4,5-bisphosphate 3-kinase catalytic subunit beta isoform [K00922; EC 2.7.1.153]
* Apaf1 (127237866): apoptotic protease-activating factor [K02084]
* BOP69_gp09 (30213874): ATP synthase F0 subunit 8 [K02125]
* BOP69_gp08 (30213849): ATP synthase F0 subunit 6 [K02126]
* 127221396: LOW QUALITY PROTEIN: ATP synthase F(0) complex subunit B1, mitochondrial-like [K02127]
* Atp5pb (127233069): ATP synthase F(0) complex subunit B1, mitochondrial isoform X1 [K02127]
* 127214556: ATP synthase F(0) complex subunit C2, mitochondrial [K02128]
* 127214557: ATP synthase F(0) complex subunit C2, mitochondrial [K02128]
* 127215909: ATP synthase F(0) complex subunit C2, mitochondrial-like [K02128]
* 127217469: ATP synthase F(0) complex subunit C2, mitochondrial [K02128]
* 127220028: ATP synthase F(0) complex subunit C2, mitochondrial-like [K02128]
* 127220598: ATP synthase F(0) complex subunit C1, mitochondrial [K02128]
* 127222152: ATP synthase F(0) complex subunit C2, mitochondrial-like [K02128]
* Atp5mc3 (127222403): ATP synthase F(0) complex subunit C3, mitochondrial [K02128]
* 127224096: ATP synthase F(0) complex subunit C2, mitochondrial [K02128]
* 127225202: ATP synthase F(0) complex subunit C2, mitochondrial [K02128]
* 127225599: ATP synthase F(0) complex subunit C2, mitochondrial-like [K02128]
* Atp5mc2 (127226169): ATP synthase F(0) complex subunit C2, mitochondrial [K02128]
* 127230764: ATP synthase F(0) complex subunit C2, mitochondrial-like [K02128]
* Atp5mc1 (127238618): ATP synthase F(0) complex subunit C1, mitochondrial [K02128]
* Atp5pf (127227454): ATP synthase-coupling factor 6, mitochondrial [K02131]
* Atp5f1a (127235073): ATP synthase subunit alpha, mitochondrial [K02132]
* Atp5f1b (127215643): ATP synthase subunit beta, mitochondrial [K02133; EC 7.1.2.2]
* Atp5f1d (127216638): ATP synthase subunit delta, mitochondrial [K02134]
* 127226968: ATP synthase subunit gamma, mitochondrial [K02136]
* Atp5f1c (127229828): ATP synthase subunit gamma, mitochondrial [K02136]
* Atp5po (127227528): ATP synthase subunit O, mitochondrial [K02137]
* Atp5pd (127219094): ATP synthase subunit d, mitochondrial isoform X1 [K02138]
* 127234711: ATP synthase subunit d, mitochondrial-like [K02138]
* Bad (127228773): bcl2-associated agonist of cell death isoform X1 [K02158]
* Bax (127213848): apoptosis regulator BAX isoform X1 [K02159]
* Casp3 (127220536): caspase-3 [K02187; EC 3.4.22.56]
* BOP69_gp11 (30213871): cytochrome c oxidase subunit I [K02256; EC 7.1.1.9]
* BOP69_gp10 (30213873): cytochrome c oxidase subunit II [K02261]
* BOP69_gp07 (30213850): cytochrome c oxidase subunit III [K02262]
* 127228584: cytochrome c oxidase subunit 4 isoform 2, mitochondrial [K02263]
* 127234699: cytochrome c oxidase subunit 4 isoform 1, mitochondrial [K02263]
* 127231812: cytochrome c oxidase subunit 5A, mitochondrial [K02264]
* 127220855: cytochrome c oxidase subunit 5B, mitochondrial-like [K02265]
* 127236762: cytochrome c oxidase subunit 5B, mitochondrial [K02265]
* 127215993: cytochrome c oxidase subunit 6A1, mitochondrial [K02266]
* 127227703: cytochrome c oxidase subunit 6A2, mitochondrial [K02266]
* 127238390: cytochrome c oxidase subunit 6B2 isoform X1 [K02267]
* 127238700: cytochrome c oxidase subunit 6B1 [K02267]
* 127235327: cytochrome c oxidase subunit 6C-2 [K02268]
* 127212991: cytochrome c oxidase subunit 7A2, mitochondrial [K02270]
* Cox7a2l (127214896): cytochrome c oxidase subunit 7A-related protein, mitochondrial [K02270]
* 127233672: cytochrome c oxidase subunit 7A-related protein, mitochondrial-like [K02270]
* 127238724: cytochrome c oxidase subunit 7A1, mitochondrial [K02270]
* 127217663: cytochrome c oxidase subunit 7B, mitochondrial [K02271]
* Notch1 (127222633): Notch 1 [K02599]
* Pik3r2 (127217216): phosphatidylinositol 3-kinase regulatory subunit beta [K02649]
* Pik3r1 (127220972): phosphatidylinositol 3-kinase regulatory subunit alpha [K02649]
* Pik3r3 (127225197): phosphatidylinositol 3-kinase regulatory subunit gamma isoform X1 [K02649]
* Psma1 (127228220): proteasome subunit alpha type-1 [K02725; EC 3.4.25.1]
* Psma2 (127229753): proteasome subunit alpha type-2 [K02726; EC 3.4.25.1]
* Psma3 (127230667): proteasome subunit alpha type-3 [K02727; EC 3.4.25.1]
* 127234693: proteasome subunit alpha type-3-like [K02727; EC 3.4.25.1]
* Psma4 (127231769): proteasome subunit alpha type-4 [K02728; EC 3.4.25.1]
* Psma5 (127216856): proteasome subunit alpha type-5 [K02729; EC 3.4.25.1]
* 127229833: proteasome subunit alpha type-6 [K02730; EC 3.4.25.1]
* Psma6 (127230597): proteasome subunit alpha type-6 [K02730; EC 3.4.25.1]
* 127214347: LOW QUALITY PROTEIN: proteasome subunit alpha type-8-like [K02731; EC 3.4.25.1]
* Psma7 (127222700): proteasome subunit alpha type-7 [K02731; EC 3.4.25.1]
* Psma8 (127234935): proteasome subunit alpha-type 8 [K02731; EC 3.4.25.1]
* Psmb1 (127237728): proteasome subunit beta type-1 [K02732; EC 3.4.25.1]
* Psmb2 (127225364): proteasome subunit beta type-2 [K02734; EC 3.4.25.1]
* Psmb3 (127215098): proteasome subunit beta type-3 [K02735; EC 3.4.25.1]
* 127220386: proteasome subunit beta type-3-like [K02735; EC 3.4.25.1]
* 127232788: proteasome subunit beta type-3 [K02735; EC 3.4.25.1]
* Psmb4 (127233047): proteasome subunit beta type-4 [K02736; EC 3.4.25.1]
* Psmb5 (127230424): proteasome subunit beta type-5 [K02737; EC 3.4.25.1]
* Psmb6 (127219004): proteasome subunit beta type-6 [K02738; EC 3.4.25.1]
* Psmb7 (127222866): proteasome subunit beta type-7 [K02739; EC 3.4.25.1]
* Psmd2 (127226974): 26S proteasome regulatory subunit N1 [K03028]
* Psmd14 (127222483): 26S proteasome regulatory subunit N11 [K03030]
* Psmd8 (127238573): 26S proteasome regulatory subunit N12 [K03031]
* Psmd1 (127226643): 26S proteasome regulatory subunit N2 [K03032]
* Psmd3 (127215512): 26S proteasome regulatory subunit N3 [K03033]
* Psmd12 (127218467): 26S proteasome regulatory subunit N5 [K03035]
* Psmd11 (127218798): 26S proteasome regulatory subunit N6 [K03036]
* Psmd6 (127238231): 26S proteasome regulatory subunit N7 [K03037]
* Psmd7 (127234438): 26S proteasome regulatory subunit N8 [K03038]
* 127238256: 26S proteasome regulatory subunit N8 [K03038]
* Psmd13 (127228515): 26S proteasome regulatory subunit N9 [K03039]
* 127231057: 26S proteasome regulatory subunit N9 [K03039]
* Psmc2 (127214374): 26S proteasome regulatory subunit T1 [K03061]
* Psmc1 (127231061): 26S proteasome regulatory subunit T2 [K03062]
* 127232122: 26S proteasome regulatory subunit T2 [K03062]
* Psmc4 (127238885): 26S proteasome regulatory subunit T3 [K03063]
* Psmc6 (127216400): 26S proteasome regulatory subunit T4 [K03064]
* Psmc3 (127222256): 26S proteasome regulatory subunit T5 [K03065]
* Psmc5 (127218303): 26S proteasome regulatory subunit T6 [K03066]
* Gsk3b (127227159): glycogen synthase kinase-3 beta isoform X1 [K03083; EC 2.7.11.26]
* Csnk2a1 (127228685): casein kinase II subunit alpha [K03097; EC 2.7.11.1]
* Csnk2a2 (127234877): casein kinase II subunit alpha' isoform X1 [K03097; EC 2.7.11.1]
* Csnk2b (127224338): casein kinase II subunit beta [K03115]
* Tnf (127224347): tumor necrosis factor [K03156]
* Eif2s1 (127230900): translation initiation factor 2 subunit 1 [K03237]
* BOP69_gp13 (30213863): NADH dehydrogenase subunit 1 [K03878; EC 7.1.1.2]
* BOP69_gp12 (30213866): NADH dehydrogenase subunit 2 [K03879; EC 7.1.1.2]
* BOP69_gp06 (30213875): NADH dehydrogenase subunit 3 [K03880; EC 7.1.1.2]
* BOP69_gp04 (30213853): NADH dehydrogenase subunit 4 [K03881; EC 7.1.1.2]
* BOP69_gp05 (30213876): NADH dehydrogenase subunit 4L [K03882; EC 7.1.1.2]
* BOP69_gp03 (30213879): NADH dehydrogenase subunit 5 [K03883; EC 7.1.1.2]
* BOP69_gp02 (30213855): NADH dehydrogenase subunit 6 [K03884; EC 7.1.1.2]
* Ndufs1 (127226362): NADH-ubiquinone oxidoreductase 75 kDa subunit, mitochondrial [K03934; EC 7.1.1.2]
* Ndufs2 (127223568): NADH dehydrogenase [ubiquinone] iron-sulfur protein 2, mitochondrial [K03935; EC 7.1.1.2]
* Ndufs3 (127222286): NADH dehydrogenase [ubiquinone] iron-sulfur protein 3, mitochondrial [K03936; EC 7.1.1.2]
* Ndufs5 (127225317): NADH dehydrogenase [ubiquinone] iron-sulfur protein 5 [K03938]
* 127231389: NADH dehydrogenase [ubiquinone] iron-sulfur protein 5-like [K03938]
* 127233027: NADH dehydrogenase [ubiquinone] iron-sulfur protein 5 [K03938]
* Ndufs6 (127220858): NADH dehydrogenase [ubiquinone] iron-sulfur protein 6, mitochondrial [K03939]
* Ndufs7 (127216631): NADH dehydrogenase [ubiquinone] iron-sulfur protein 7, mitochondrial [K03940; EC 7.1.1.2]
* Ndufs8 (127228614): NADH dehydrogenase [ubiquinone] iron-sulfur protein 8, mitochondrial [K03941; EC 7.1.1.2]
* Ndufv1 (127228621): NADH dehydrogenase [ubiquinone] flavoprotein 1, mitochondrial [K03942; EC 7.1.1.2]
* Ndufv2 (127226765): NADH dehydrogenase [ubiquinone] flavoprotein 2, mitochondrial [K03943; EC 7.1.1.2]
* Ndufv3 (127224173): NADH dehydrogenase [ubiquinone] flavoprotein 3, mitochondrial [K03944]
* Ndufa2 (127235179): NADH dehydrogenase [ubiquinone] 1 alpha subcomplex subunit 2 [K03946]
* 127225561: NADH dehydrogenase [ubiquinone] 1 alpha subcomplex subunit 3 [K03947]
* Ndufa3 (127238962): NADH dehydrogenase [ubiquinone] 1 alpha subcomplex subunit 3 [K03947]
* Coxfa4 (127215318): cytochrome c oxidase subunit NDUFA4 [K03948]
* Coxfa4l2 (127215662): NADH dehydrogenase [ubiquinone] 1 alpha subcomplex subunit 4-like 2 [K03948]
* 127227199: cytochrome c oxidase subunit NDUFA4 [K03948]
* Ndufa5 (127215361): NADH dehydrogenase [ubiquinone] 1 alpha subcomplex subunit 5 [K03949]
* Ndufa6 (127225860): NADH dehydrogenase [ubiquinone] 1 alpha subcomplex subunit 6 [K03950]
* Ndufa7 (127217788): NADH dehydrogenase [ubiquinone] 1 alpha subcomplex subunit 7 [K03951]
* Ndufa8 (127222829): NADH dehydrogenase [ubiquinone] 1 alpha subcomplex subunit 8 [K03952]
* Ndufa9 (127212845): NADH dehydrogenase [ubiquinone] 1 alpha subcomplex subunit 9, mitochondrial [K03953]
* 127218502: LOW QUALITY PROTEIN: NADH dehydrogenase [ubiquinone] 1 alpha subcomplex subunit 10, mitochondrial-like [K03954]
* Ndufa10 (127226704): NADH dehydrogenase [ubiquinone] 1 alpha subcomplex subunit 10, mitochondrial [K03954]
* Ndufab1 (127228294): acyl carrier protein, mitochondrial [K03955]
* Ndufa11 (127216779): NADH dehydrogenase [ubiquinone] 1 alpha subcomplex subunit 11 [K03956]
* Ndufb2 (127214232): NADH dehydrogenase [ubiquinone] 1 beta subcomplex subunit 2, mitochondrial [K03958]
* Ndufb3 (127226334): NADH dehydrogenase [ubiquinone] 1 beta subcomplex subunit 3 [K03959]
* 127213479: NADH dehydrogenase [ubiquinone] 1 beta subcomplex subunit 4-like [K03960]
* Ndufb4 (127227152): NADH dehydrogenase [ubiquinone] 1 beta subcomplex subunit 4 [K03960]
* 127227382: NADH dehydrogenase [ubiquinone] 1 beta subcomplex subunit 4-like [K03960]
* Ndufb5 (127223336): NADH dehydrogenase [ubiquinone] 1 beta subcomplex subunit 5, mitochondrial [K03961]
* Ndufb6 (127224505): NADH dehydrogenase [ubiquinone] 1 beta subcomplex subunit 6 isoform X1 [K03962]
* Ndufb7 (127229861): NADH dehydrogenase [ubiquinone] 1 beta subcomplex subunit 7 [K03963]
* Ndufb8 (127233334): NADH dehydrogenase [ubiquinone] 1 beta subcomplex subunit 8, mitochondrial [K03964]
* Ndufb9 (127235381): NADH dehydrogenase [ubiquinone] 1 beta subcomplex subunit 9 [K03965]
* Ndufb10 (127219546): NADH dehydrogenase [ubiquinone] 1 beta subcomplex subunit 10 [K03966]
* Ndufc1 (127216294): NADH dehydrogenase [ubiquinone] 1 subunit C1, mitochondrial [K03967]
* Ndufc2 (127227923): NADH dehydrogenase [ubiquinone] 1 subunit C2 [K03968]
* C1qa (127213267): complement C1q subcomponent subunit A [K03986]
* C1qb (127213266): complement C1q subcomponent subunit B [K03987]
* C1qc (127213268): complement C1q subcomponent subunit C [K03988]
* C5 (127222816): complement C5 [K03994]
* C6 (127220605): complement component 6 [K03995]
* C7 (127220607): complement component 7 [K03996]
* C8a (127224996): complement component 8 subunit alpha [K03997]
* C8b (127224868): complement component 8 subunit beta [K03998]
* C8g (127222602): complement component 8 subunit gamma [K03999]
* C9 (127220611): complement component 9 [K04000]
* Prkaca (127229872): cAMP-dependent protein kinase catalytic subunit alpha isoform X1 [K04345; EC 2.7.11.11]
* Prkacb (127229917): cAMP-dependent protein kinase catalytic subunit beta isoform X1 [K04345; EC 2.7.11.11]
* Ppp3cb (127214138): serine/threonine-protein phosphatase 2B catalytic subunit beta isoform isoform X1 [K04348; EC 3.1.3.16]
* Ppp3ca (127222969): protein phosphatase 3 catalytic subunit alpha isoform X1 [K04348; EC 3.1.3.16]
* Ppp3cc (127230207): serine/threonine-protein phosphatase 2B catalytic subunit gamma isoform isoform X1 [K04348; EC 3.1.3.16]
* 127216731: mitogen-activated protein kinase 1 [K04371; EC 2.7.11.24]
* Mapk1 (127226948): mitogen-activated protein kinase 1 [K04371; EC 2.7.11.24]
* Mapk3 (127228340): mitogen-activated protein kinase 3 isoform X1 [K04371; EC 2.7.11.24]
* Atf4 (127225814): cyclic AMP-dependent transcription factor ATF-4 [K04374]
* Il1a (127221461): interleukin-1 alpha [K04383]
* Rac1 (127237270): ras-related C3 botulinum toxin substrate 1 isoform X1 [K04392]
* Casp9 (127213328): caspase-9 [K04399; EC 3.4.22.62]
* Mapk9 (127219360): mitogen-activated protein kinase 9 isoform X1 [K04440; EC 2.7.11.24]
* Mapk10 (127232178): mitogen-activated protein kinase 10 isoform X1 [K04440; EC 2.7.11.24]
* Mapk8 (127235390): mitogen-activated protein kinase 8 isoform X1 [K04440; EC 2.7.11.24]
* Mapk13 (127224210): mitogen-activated protein kinase 13 [K04441; EC 2.7.11.24]
* Mapk14 (127224217): mitogen-activated protein kinase 14 isoform X1 [K04441; EC 2.7.11.24]
* 127225455: mitogen-activated protein kinase 13-like [K04441; EC 2.7.11.24]
* Mapk12 (127225941): mitogen-activated protein kinase 12 isoform X1 [K04441; EC 2.7.11.24]
* Mapk11 (127225942): mitogen-activated protein kinase 11 [K04441; EC 2.7.11.24]
* Atf2 (127222404): cyclic AMP-dependent transcription factor ATF-2 isoform X1 [K04450]
* Ddit3 (127215671): DNA damage-inducible transcript 3 [K04452]
* Il1b (127221462): interleukin-1 beta [K04519]
* Sod1 (127227503): superoxide dismutase [Cu-Zn] [K04565; EC 1.15.1.1]
* 127216920: caspase 12 [K04741; EC 3.4.22.-]
* Cacna1b (127222557): voltage-dependent N-type calcium channel subunit alpha-1B [K04849]
* Cacna1c (127236163): voltage-dependent L-type calcium channel subunit alpha-1C isoform X1 [K04850]
* Cacna1d (127236838): voltage-dependent L-type calcium channel subunit alpha-1D isoform X1 [K04851]
* Cacna1f (127218370): voltage-dependent L-type calcium channel subunit alpha-1F [K04853]
* Cacna1s (127221312): voltage-dependent L-type calcium channel subunit alpha-1S [K04857]
* Itpr1 (127236214): inositol 1,4,5-trisphosphate receptor type 1 isoform X1 [K04958]
* Itpr2 (127213143): inositol 1,4,5-trisphosphate receptor type 2 [K04959]
* Itpr3 (127224232): inositol 1,4,5-trisphosphate receptor type 3 isoform X1 [K04960]
* Ryr1 (127238770): ryanodine receptor 1 [K04961]
* Ryr2 (127229776): ryanodine receptor 2 [K04962]
* Ryr3 (127221779): ryanodine receptor 3 [K04963]
* Grin1 (127222586): glutamate receptor ionotropic, NMDA 1 isoform X1 [K05208]
* Grin2a (127219678): glutamate receptor ionotropic, NMDA 2A [K05209]
* Grin2b (127212936): glutamate receptor ionotropic, NMDA 2B [K05210]
* Grin2c (127219023): glutamate receptor ionotropic, NMDA 2C [K05211]
* Grin2d (127213665): glutamate receptor ionotropic, NMDA 2D [K05212]
* Grin3a (127224690): LOW QUALITY PROTEIN: glutamate receptor ionotropic, NMDA 3A [K05213]
* 127225856: glutamate receptor ionotropic, NMDA 3A [K05213]
* Grin3b (127216648): glutamate receptor ionotropic, NMDA 3B [K05214]
* Il6 (127235558): interleukin-6 [K05405]
* Prnp (127221413): prion protein [K05634]
* Lamc1 (127223408): laminin, gamma 1 [K05635]
* Fyn (127215149): tyrosine-protein kinase Fyn isoform X1 [K05703; EC 2.7.10.2]
* Vdac1 (127219298): voltage-dependent anion-selective channel protein 1 isoform X1 [K05862]
* Slc25a5 (127217422): ADP/ATP translocase 2 [K05863]
* 127217733: solute carrier family 25 (mitochondrial adenine nucleotide translocator), member 4/5/6/31 [K05863]
* Slc25a4 (127220532): ADP/ATP translocase 1 [K05863]
* Slc25a31 (127223148): ADP/ATP translocase 4 [K05863]
* 127235292: solute carrier family 25 (mitochondrial adenine nucleotide translocator), member 4/5/6/31 [K05863]
* Creb1 (127226375): cyclic AMP-responsive element-binding protein 1 isoform X1 [K05870]
* Prkcd (127236861): protein kinase C delta type [K06068; EC 2.7.11.13]
* Ppp3r2 (127224691): calcineurin subunit B type 2 [K06268]
* Ppp3r1 (127233971): calcineurin subunit B type 1 [K06268]
* Cav1 (127215339): caveolin 1 [K06278]
* Ncam2 (127227449): neural cell adhesion molecule [K06491]
* Ncam1 (127231682): neural cell adhesion molecule [K06491]
* Adrm1 (127222681): 26S proteasome regulatory subunit N13 [K06691]
* Psmd9 (127216089): 26S proteasome regulatory subunit N4 [K06693]
* 127212994: tubulin alpha [K07374]
* 127213112: tubulin alpha [K07374]
* 127226045: tubulin alpha [K07374]
* 127226047: tubulin alpha [K07374]
* 127226048: tubulin alpha [K07374]
* 127226461: tubulin alpha [K07374]
* Tubal3 (127229737): tubulin alpha chain-like 3 [K07374]
* Tuba8 (127236145): tubulin alpha-8 chain [K07374]
* Tubb4a (127216800): tubulin beta-4A chain [K07375]
* Tubb4b (127222574): tubulin beta-4B chain [K07375]
* Tubb1 (127222820): tubulin beta-1 chain [K07375]
* Tubb (127224367): tubulin beta chain [K07375]
* 127229353: tubulin beta-2B chain isoform X1 [K07375]
* Tubb6 (127234080): tubulin beta-6 chain isoform X1 [K07375]
* Tubb3 (127234743): tubulin beta-3 chain [K07375]
* Rac2 (127225755): ras-related C3 botulinum toxin substrate 2 [K07860]
* 127234514: cytochrome b-245 light chain [K08009]
* Ncf2 (127223415): neutrophil cytosol factor 2 [K08010]
* Ncf1 (127236897): neutrophil cytosol factor 1 [K08011]
* Ncf4 (127225743): neutrophil cytosol factor 4 [K08012]
* 127222385: cytochrome c, testis-specific [K08738]
* 127231040: cytochrome c, somatic-like [K08738]
* 127231460: cytochrome c, somatic-like [K08738]
* 127235691: cytochrome c, somatic [K08738]
* Eif2ak3 (127235535): eukaryotic translation initiation factor 2-alpha kinase 3 [K08860; EC 2.7.11.1]
* Creb5 (127235522): LOW QUALITY PROTEIN: cyclic AMP-responsive element-binding protein 5 [K09047]
* Creb3l2 (127214253): cyclic AMP-responsive element-binding protein 3-like protein 2 isoform X1 [K09048]
* Creb3l3 (127216557): cyclic AMP-responsive element-binding protein 3-like protein 3 isoform X1 [K09048]
* 127217490: cyclic AMP-responsive element-binding protein 3-like protein 2 [K09048]
* Creb3l1 (127222230): cyclic AMP-responsive element-binding protein 3-like protein 1 isoform X1 [K09048]
* Creb3 (127224594): cyclic AMP-responsive element-binding protein 3 [K09048]
* Creb3l4 (127232866): cyclic AMP-responsive element-binding protein 3-like protein 4 isoform X1 [K09048]
* Atf6b (127224307): cyclic AMP-dependent transcription factor ATF-6 beta [K09049]
* Egr1 (127235103): early growth response protein 1 [K09203]
* Hspa5 (127222808): endoplasmic reticulum chaperone BiP [K09490; EC 5.6.1.10]
* Stip1 (127228782): stress-induced-phosphoprotein 1 [K09553]
* Ppif (127216147): peptidyl-prolyl cis-trans isomerase F, mitochondrial [K09565; EC 5.2.1.8]
* Kif5a (127215673): kinesin heavy chain [K10396; EC 5.6.1.3]
* Kif5c (127222536): kinesin heavy chain [K10396; EC 5.6.1.3]
* Kif5b (127237451): kinesin-1 heavy chain [K10396; EC 5.6.1.3]
* 127227511: LOW QUALITY PROTEIN: kinesin light chain 2-like [K10407]
* Klc2 (127228680): kinesin light chain 2 [K10407]
* Klc1 (127231172): kinesin light chain 1 [K10407]
* Klc4 (127236767): kinesin light chain 4 isoform X1 [K10407]
* Klc3 (127239043): kinesin light chain 3 [K10407]
* Ndufb11 (127218277): NADH dehydrogenase [ubiquinone] 1 beta subcomplex subunit 11, mitochondrial [K11351]
* 127230881: NADH dehydrogenase [ubiquinone] 1 beta subcomplex subunit 11, mitochondrial-like [K11351]
* 127237386: NADH dehydrogenase [ubiquinone] 1 beta subcomplex subunit 11, mitochondrial-like [K11351]
* Ndufa12 (127237896): NADH dehydrogenase [ubiquinone] 1 alpha subcomplex subunit 12 [K11352]
* Ndufa13 (127217171): NADH dehydrogenase [ubiquinone] 1 alpha subcomplex subunit 13 [K11353]
* Ccl5 (127221269): C-C motif chemokine 5 [K12499]
* Cav2 (127215334): caveolin 2 [K12958]
* Cav3 (127236204): caveolin 3 [K12959]
* Vdac2 (127214367): voltage-dependent anion-selective channel protein 2 [K15040]
* Vdac3 (127220323): voltage-dependent anion-selective channel protein 3 isoform X1 [K15041]
* Mcu (127223994): calcium uniporter protein, mitochondrial isoform X1 [K20858]
* Cybb (127217101): NADPH oxidase 2 [K21421; EC 1.-.-.-]
